Phospholipid metabolism in Tindallia californiensis

Class: Lipid metabolism. Proteins placed by automatic annotation (unreviewed entries).

Member: acyl phosphate:glycerol-3-phosphate acyltransferase (EC 2.3.1.275). Genes: plsY (SAMN05192546_10253, A0A1H3JPY9)
  an acyl phosphate + sn-glycerol 3-phosphate = a 1-acyl-sn-glycero-3-phosphate + phosphate [RHEA:34075]
Member: phosphate acyltransferase (EC 2.3.1.274). Genes: plsX (SAMN05192546_105284, A0A1H3NTF9)
  a fatty acyl-[ACP] + phosphate = an acyl phosphate + holo-[ACP] [RHEA:42292]
